LPS lipid A biosynthesis in Enhydrobacter aerosaccus

Class: Bacterial outer membrane biogenesis. Proteins placed by automatic annotation (unreviewed entries).

Member: glucosamine-1-phosphate N-acetyltransferase (EC 2.3.1.157); UDP-N-acetylglucosamine diphosphorylase (EC 2.7.7.23). Genes: glmU (SAMN02745126_04259, A0A1T4S0T8)
  alpha-D-glucosamine 1-phosphate + acetyl-CoA = N-acetyl-alpha-D-glucosamine 1-phosphate + CoA + H(+) [RHEA:13725]
  N-acetyl-alpha-D-glucosamine 1-phosphate + UTP + H(+) = UDP-N-acetyl-alpha-D-glucosamine + diphosphate [RHEA:13509]
